# Ribosome - Corynebacterium ihumii
KEGG pathway cihu03010
Organism: Corynebacterium ihumii (Prokaryotes > Bacteria > Actinomycetota > Corynebacterium)
Projected from a reference pathway through KEGG orthologs, so not all of it need apply to this organism.
Class: Genetic Information Processing > Translation

## Genes
CIHUM_03200: 23S ribosomal RNA [K01980]
CIHUM_05380: 23S ribosomal RNA [K01980]
CIHUM_09025: 23S ribosomal RNA [K01980]
CIHUM_10385: 23S ribosomal RNA [K01980]
CIHUM_05385: 5S ribosomal RNA [K01985]
CIHUM_09020: 5S ribosomal RNA [K01985]
CIHUM_10380: 5S ribosomal RNA [K01985]
rpsA (CIHUM_05230): 30S ribosomal protein S1 [K02945]
rpsB (CIHUM_07020): 30S ribosomal protein S2 [K02967]
rpsC (CIHUM_01875): 30S ribosomal protein S3 [K02982]
rpsD (CIHUM_02035): 30S ribosomal protein S4 [K02986]
rpsE (CIHUM_01985): 30S ribosomal protein S5 [K02988]
rpsF (CIHUM_10495): 30S ribosomal protein S6 [K02990]
rpsG (CIHUM_01790): 30S ribosomal protein S7 [K02992]
rpsH (CIHUM_01970): 30S ribosomal protein S8 [K02994]
rpsI (CIHUM_02110): 30S ribosomal protein S9 [K02996]
rpsJ (CIHUM_01840): 30S ribosomal protein S10 [K02946]
rpsK (CIHUM_02030): 30S ribosomal protein S11 [K02948]
rpsL (CIHUM_01785): 30S ribosomal protein S12 [K02950]
rpsM (CIHUM_02025): 30S ribosomal protein S13 [K02952]
rpsN (CIHUM_03485): 30S ribosomal protein S14 [K02954]
rpsO (CIHUM_06825): 30S ribosomal protein S15 [K02956]
rpsP (CIHUM_07095): 30S ribosomal protein S16 [K02959]
rpsQ (CIHUM_01890): 30S ribosomal protein S17 [K02961]
rpsR1 (CIHUM_03480): 30S ribosomal protein S18 1 [K02963]
rpsS (CIHUM_01865): 30S ribosomal protein S19 [K02965]
rpsT (CIHUM_08375): 30S ribosomal protein S20 [K02968]
rplA (CIHUM_01740): 50S ribosomal protein L1 [K02863]
rplB (CIHUM_01860): 50S ribosomal protein L2 [K02886]
rplC (CIHUM_01845): 50S ribosomal protein L3 [K02906]
rplD (CIHUM_01850): 50S ribosomal protein L4 [K02926]
rplE (CIHUM_01940): 50S ribosomal protein L5 [K02931]
rplF (CIHUM_01975): 50S ribosomal protein L6 [K02933]
rplI (CIHUM_10485): 50S ribosomal protein L9 [K02939]
rplJ (CIHUM_01750): 50S ribosomal protein L10 [K02864]
rplK (CIHUM_01735): 50S ribosomal protein L11 [K02867]
rplL (CIHUM_01755): 50S ribosomal protein L7/L12 [K02935]
rplM (CIHUM_02105): 50S ribosomal protein L13 [K02871]
rplN (CIHUM_01930): 50S ribosomal protein L14 [K02874]
rplO (CIHUM_01995): 50S ribosomal protein L15 [K02876]
rplP (CIHUM_01880): 50S ribosomal protein L16 [K02878]
rplQ (CIHUM_02045): 50S ribosomal protein L17 [K02879]
rplR (CIHUM_01980): 50S ribosomal protein L18 [K02881]
rplS (CIHUM_07070): 50S ribosomal protein L19 [K02884]
rplT (CIHUM_05290): 50S ribosomal protein L20 [K02887]
rplU (CIHUM_08540): 50S ribosomal protein L21 [K02888]
rplV (CIHUM_01870): 50S ribosomal protein L22 [K02890]
rplW (CIHUM_01855): 50S ribosomal protein L23 [K02892]
rplX (CIHUM_01935): 50S ribosomal protein L24 [K02895]
rplY (CIHUM_03870): 50S ribosomal protein L25 [K02897]
rpmA (CIHUM_08535): 50S ribosomal protein L27 [K02899]
rpmB (CIHUM_03495): 50S ribosomal protein L28 [K02902]
rpmC (CIHUM_01885): 50S ribosomal protein L29 [K02904]
rpmD (CIHUM_01990): 50S ribosomal protein L30 [K02907]
rpmE2 (CIHUM_03515): 50S ribosomal protein L31 type B [K02909]
CIHUM_03520: 50S ribosomal protein L32 [K02911]
rpmG2 (CIHUM_03490): 50S ribosomal protein L33 2 [K02913]
rpmH (CIHUM_10985): 50S ribosomal protein L34 [K02914]
rpmI (CIHUM_05285): 50S ribosomal protein L35 [K02916]
ykgO (CIHUM_08930): 50S ribosomal protein L36 2 [K02919]
